Organism: Lupinus albus. Proteins placed by automatic annotation (unreviewed entries).

Sub-pathway: L-serine from 3-phospho-D-glycerate
Step 1 of 3: phosphoglycerate dehydrogenase (EC 1.1.1.95). Genes: Lalb_Chr21g0308381 (A0A6A4NS05), Lalb_Chr06g0165481 (A0A6A4QDN6), Lalb_Chr04g0264751 (A0A6A4QRQ7), Lalb_Chr02g0145341 (A0A6A4QWE2), Lalb_Chr01g0011751 (A0A6A4R5B4)
  (2R)-3-phosphoglycerate + NAD(+) = 3-phosphooxypyruvate + NADH + H(+) [RHEA:12641]
Step 2 of 3: phosphoserine transaminase (EC 2.6.1.52). Genes: Lalb_Chr16g0377261 (A0A6A4P4Y5), Lalb_Chr09g0321291 (A0A6A4PZ94), Lalb_Chr05g0211911 (A0A6A5MQV5)
  O-phospho-L-serine + 2-oxoglutarate = 3-phosphooxypyruvate + L-glutamate [RHEA:14329]
  4-(phosphooxy)-L-threonine + 2-oxoglutarate = (R)-3-hydroxy-2-oxo-4-phosphooxybutanoate + L-glutamate [RHEA:16573]

Not placed at a step:
Other members. Genes: Lalb_Chr12g0197201 (A0A6A4PL26)

Pathway: L-serine biosynthesis (amino-acid biosynthesis) in Lupinus albus.
